UMP biosynthesis via salvage pathway in Microbacterium laevaniformans

Class: Pyrimidine metabolism. Proteins placed by automatic annotation (unreviewed entries).

Sub-pathway: UMP from uracil
Step 1 of 1: uracil phosphoribosyltransferase (EC 2.4.2.9). Genes: upp (Mlaev_01013, A0A150HF70)
  UMP + diphosphate = 5-phospho-alpha-D-ribose 1-diphosphate + uracil [RHEA:13017]
